Notch signaling pathway - Drosophila miranda
KEGG pathway dmn04330
Organism: Drosophila miranda (Eukaryotes > Animals > Insects > Diptera)
Genes are placed on KEGG's reference pathway by orthology. The organism may not use every step.
Class: Environmental Information Processing > Signal transduction

## Interactions and regulation (reference wiring, genes placed by orthology)
* Key: -> activation, -| inhibition, => induced expression, =| repressed expression, --- binding, -+- dissociation, ..> indirect effect, -/- lost interaction, ... state change.
* 108153338 [FNG] -> N (inhibition)
* N -> dx
* N is linked to Su(H) via Notch intracellular domain
* Su(H) --- Bx42
* Su(H) => 108160987 [HEY]
* Delta -> N
* Ser -> N (inhibition)
* Tace -> N
* numb -| N
* the complex of aph-1 + Psn + 108158646 [PSENEN]/117188082 [PSENEN]/117188083 [PSENEN] + Nct -> N
* the complex of nej/Gcn5 + 108159469 [MAML]/117185936 [MAML] -> Su(H)
* dsh -| N
* spen -| Su(H)
* the complex of HDAC1 + CtBP + H -| Su(H)
* the complex of HDAC1 + gro + H -| Su(H)
* the complex of HDAC1 + 108152058 [CIR] -| Su(H)
* Atx-1 -| Su(H)

## Genes
* Delta (108156309): neurogenic locus protein delta [K06051]
* Ser (108156955): protein serrate isoform X1 [K06052]
* 108153338: fringe glycosyltransferase [K05948; EC 2.4.1.222]
* N (108155701): neurogenic locus Notch protein [K02599]
* Su(H) (108163658): suppressor of hairless protein [K06053]
* 108160987: hairy/enhancer-of-split related with YRPW motif protein [K09091]
* dsh (108164601): segment polarity protein dishevelled [K02353]
* numb (108162548): protein numb isoform X1 [K06057]
* dx (108165465): protein deltex [K06058; EC 2.3.2.27]
* Tace (108155302): ADAM 17-like protease isoform X1 [K06059; EC 3.4.24.86]
* Psn (108151785): presenilin homolog isoform X1 [K04505; EC 3.4.23.-]
* 108158646: gamma-secretase subunit pen-2 [K06170]
* 117188082: gamma-secretase subunit pen-2 [K06170]
* 117188083: gamma-secretase subunit pen-2-like [K06170]
* Nct (108155163): nicastrin isoform X2 [K06171]
* aph-1 (108161718): gamma-secretase subunit Aph-1 [K06172]
* 108159469: neurogenic protein mastermind isoform X2 [K06061]
* 117185936: neurogenic protein mastermind-like isoform X1 [K06061]
* nej (108157105): histone acetyltransferase p300 isoform X1 [K04498; EC 2.3.1.48]
* Gcn5 (108151368): histone acetyltransferase KAT2A [K06062; EC 2.3.1.48]
* Bx42 (108157743): puff-specific protein Bx42 [K06063]
* H (108155589): protein hairless isoform X3 [K06064]
* CtBP (108154169): C-terminal-binding protein isoform X1 [K04496; EC 1.1.1.428]
* gro (108155059): protein groucho isoform X1 [K04497]
* 108152058: corepressor interacting with RBPJ 1 [K06066]
* spen (108161750): protein split ends isoform X1 [K25100]
* HDAC1 (108152855): histone deacetylase HDAC1 isoform X1 [K06067; EC 3.5.1.98]
* Atx-1 (108164655): ataxin-1 [K23616]
